Tyrosine, Tryptophan, and Phenylalanine Metabolism in Mangrovimonas yunxiaonensis LY01
Subsystem of EMBL GEMs Mangrovimonas yunxiaonensis LY01, a genome-scale metabolic model of Mangrovimonas yunxiaonensis LY01. It holds 19 reactions and 19 genes.
The model file names no subsystems; reactions are grouped by the subsystem or pathway that their identifiers have in BiGG, VMH, KEGG or MetaCyc, so a group may be only a fragment of its pathway.

1. 3-deoxy-D-arabino-heptulosonate 7-phosphate synthetase (DDPA), EC 2.5.1.54
   D-Erythrose 4-phosphate + H2O + Phosphoenolpyruvate → 2-Dehydro-3-deoxy-D-arabino-heptonate 7-phosphate + Phosphate  (cytosol)
   Genes: WP_036118887.1

2. 3-dehydroquinate synthase (DHQS), EC 4.2.3.4
   2-Dehydro-3-deoxy-D-arabino-heptonate 7-phosphate → 3-Dehydroquinate + Phosphate  (cytosol)
   Genes: WP_036117947.1 or WP_036123617.1

3. 3-dehydroquinate dehydratase, irreversible (DHQTi), EC 4.2.1.10
   3-Dehydroquinate → 3-Dehydroshikimate + H2O  (cytosol)
   Genes: WP_036117618.1 or WP_036123617.1

4. Shikimate dehydrogenase (SHK3Dr), EC 1.1.1.282
   3-Dehydroshikimate + H+ + NADPH ⇌ NADP+ + Shikimate  (cytosol)
   Genes: WP_036122022.1 or WP_036123617.1

5. Shikimate kinase (SHKK), EC 2.7.1.71
   ATP + Shikimate → ADP + H+ + Shikimate 5-phosphate  (cytosol)
   Genes: WP_036117947.1 or WP_036123617.1

6. 3-phosphoshikimate 1-carboxyvinyltransferase (PSCVT), EC 2.5.1.19
   Phosphoenolpyruvate + Shikimate 5-phosphate ⇌ 5-O-(1-Carboxyvinyl)-3-phosphoshikimate + Phosphate  (cytosol)
   Genes: WP_036118881.1 or WP_036123617.1

7. Chorismate synthase (CHORS), EC 4.2.3.5
   5-O-(1-Carboxyvinyl)-3-phosphoshikimate → Chorismate + Phosphate  (cytosol)
   Genes: WP_036123804.1

8. Anthranilate synthase (ANS), EC 4.1.3.27
   Chorismate + L-Glutamine → Anthranilate + L-Glutamate + H+ + Pyruvate  (cytosol)
   Genes: WP_036118466.1 or WP_036118727.1 or (WP_036118463.1 and WP_036118727.1)

9. Anthranilate phosphoribosyltransferase (ANPRT), EC 2.4.2.18
   Anthranilate + 5-Phospho-alpha-D-ribose 1-diphosphate → Diphosphate + N-(5-Phospho-D-ribosyl)anthranilate  (cytosol)
   Genes: WP_036118466.1 or WP_036118727.1

10. Phosphoribosylanthranilate isomerase (irreversible) (PRAIi), EC 5.3.1.24
   N-(5-Phospho-D-ribosyl)anthranilate → 1-(2-Carboxyphenylamino)-1-deoxy-D-ribulose 5-phosphate  (cytosol)
   Genes: WP_036118473.1

11. Indole-3-glycerol-phosphate synthase (IGPS), EC 4.1.1.48
   1-(2-Carboxyphenylamino)-1-deoxy-D-ribulose 5-phosphate + H+ → C'-(3-Indolyl)-glycerol 3-phosphate + CO2 + H2O  (cytosol)
   Genes: WP_036118470.1

12. Tryptophan synthase (indoleglycerol phosphate) (TRPS1), EC 4.2.1.20
   C'-(3-Indolyl)-glycerol 3-phosphate + L-Serine → Glyceraldehyde 3-phosphate + H2O + L-Tryptophan  (cytosol)
   Genes: WP_036118479.1 or (WP_036118476.1 and WP_036118479.1)

13. Tryptophan synthase (indoleglycerol phosphate) (TRPS3), EC 4.2.1.20
   C'-(3-Indolyl)-glycerol 3-phosphate → Glyceraldehyde 3-phosphate + Indole  (cytosol)
   Genes: WP_036118479.1

14. Tryptophan synthase (indole) (TRPS2), EC 4.2.1.20
   Indole + L-Serine → H2O + L-Tryptophan  (cytosol)
   Genes: WP_036118476.1

15. Phenylalanine transaminase (PHETA1), EC 2.6.1.9
   2-Oxoglutarate + L-Phenylalanine ⇌ L-Glutamate + Phenylpyruvate  (cytosol)
   Genes: WP_036118888.1 or WP_036120756.1 or WP_036123178.1

16. Tyrosine transaminase (TYRTA), EC 2.6.1.1, 2.6.1.5, 2.6.1.57
   2-Oxoglutarate + L-Tyrosine ⇌ 3-(4-Hydroxyphenyl)pyruvate + L-Glutamate  (cytosol)
   Genes: WP_036118888.1 or WP_036120756.1 or WP_036123178.1

17. Chorismate mutase (CHORM), EC 5.4.99.5
   Chorismate → Prephenate  (cytosol)
   Genes: WP_036118887.1 or WP_036118889.1

18. Prephenate dehydrogenase (PPND), EC 1.3.1.12
   NAD+ + Prephenate → 3-(4-Hydroxyphenyl)pyruvate + CO2 + NADH  (cytosol)
   Genes: WP_036119440.1

19. Prephenate dehydratase (PPNDH), EC 4.2.1.91
   H+ + Prephenate → CO2 + H2O + Phenylpyruvate  (cytosol)
   Genes: WP_036118889.1

Genes: WP_036118466.1, WP_036118727.1, WP_036118463.1, WP_036118887.1, WP_036118889.1, WP_036123804.1, WP_036117947.1, WP_036123617.1, WP_036117618.1, WP_036118470.1, WP_036118888.1, WP_036120756.1, WP_036123178.1, WP_036119440.1, WP_036118473.1, WP_036118881.1, WP_036122022.1, WP_036118479.1, WP_036118476.1